Organism: Nostoc PCC 7120 FACHB-418, genome GCF_000009705.1 (Cyanobacteriota); 7 of 13 orthologous groups of one pathway present.

- PanB, Ketopantoate hydroxymethyltransferase (COG0413; EC 2.1.2.11): PCC7120DELTA_RS09405 (WP_010995691.1, 257 aa)
- PanE, Ketopantoate reductase (COG1893; EC 1.1.1.169): PCC7120DELTA_RS08425 (WP_010995491.1, 319 aa)
- GadA, Aspartate 1-decarboxylase (COG0076; EC 4.1.1.11): PCC7120DELTA_RS03900 (WP_010994571.1, 538 aa)
- PanC, Pantothenate synthetase (pantoate--beta-alanine ligase, AMP-forming) (COG0414; EC 6.3.2.1): PCC7120DELTA_RS16450 (WP_010997087.1, 534 aa)
- CoaBC, Phosphopantothenoylcysteine synthetase (COG0452; EC 4.1.1.36;EC 6.3.2.5): PCC7120DELTA_RS17310 (WP_010997262.1, 410 aa)
- CoaD, Phosphopantetheine adenylyltransferase (COG0669; EC 2.7.7.3): PCC7120DELTA_RS25125 (WP_010998831.1, 191 aa)
- CoaE, Dephospho-CoA kinase (COG0237; EC 2.7.1.24): PCC7120DELTA_RS10565 (WP_010995922.1, 196 aa)
Not found in this genome: PanD (COG0853), aPPS (COG1701), CoaA (COG1072), PanK (COG5146), PoK (COG1829), CAB4 (COG1019)

Pathway or system: Pantothenate/CoA biosynthesis.
